# Protein biosynthesis > mRNA quality control > NMD Nonsense-Mediated Decay > effector protein (UPF1)

Organism: Beta vulgaris
Source: MapMan bin assignment (PLAZA 5.0)

Genes assigned to this bin (1):
- EL10Ac5g12207

Identifier: 17.3.2.3
Parent bin: Protein biosynthesis > mRNA quality control > NMD Nonsense-Mediated Decay
